Organism: Sulfuricurvum kujiense DSM 16994, genome GCF_000183725.1 (Campylobacterota); 21 of 21 orthologous groups of one pathway present.

- RpsA, Ribosomal protein S1 (COG0539): SULKU_RS04485 (WP_013459747.1, 551 aa)
- RpsB, Ribosomal protein S2 (COG0052): SULKU_RS01205 (WP_013459099.1, 258 aa)
- RpsC, Ribosomal protein S3 (COG0092): SULKU_RS01010 (WP_013459060.1, 236 aa)
- RpsD, Ribosomal protein S4 or related protein (COG0522): SULKU_RS11555 (WP_013461151.1, 208 aa)
- RpsE, Ribosomal protein S5 (COG0098): SULKU_RS01065 (WP_013459071.1, 147 aa)
- RpsF, Ribosomal protein S6 (COG0360): SULKU_RS03420 (WP_013459536.1, 127 aa)
- RpsG, Ribosomal protein S7 (COG0049): SULKU_RS11400 (WP_013461124.1, 155 aa)
- RpsH, Ribosomal protein S8 (COG0096): SULKU_RS01050 (WP_013459068.1, 131 aa)
- RpsI, Ribosomal protein S9 (COG0103): SULKU_RS11775 (WP_013461196.1, 129 aa)
- RpsJ, Ribosomal protein S10 (COG0051): SULKU_RS00975 (WP_013459053.1, 103 aa)
- RpsK, Ribosomal protein S11 (COG0100): SULKU_RS11560 (WP_013461152.1, 130 aa)
- RpsL, Ribosomal protein S12 (COG0048): SULKU_RS11405 (WP_013461125.1, 126 aa)
- RpsM, Ribosomal protein S13 (COG0099): SULKU_RS11565 (WP_013461153.1, 123 aa)
- RpsN, Ribosomal protein S14 (COG0199): SULKU_RS01045 (WP_041666707.1, 61 aa)
- RpsO, Ribosomal protein S15P/S13E (COG0184): SULKU_RS08825 (WP_013460616.1, 91 aa)
- RpsP, Ribosomal protein S16 (COG0228): SULKU_RS02520 (WP_013459360.1, 76 aa)
- RpsQ, Ribosomal protein S17 (COG0186): SULKU_RS01025 (WP_013459063.1, 83 aa)
- RpsR, Ribosomal protein S18 (COG0238): SULKU_RS03410 (WP_013459534.1, 85 aa)
- RpsS, Ribosomal protein S19 (COG0185): SULKU_RS01000 (WP_013459058.1, 93 aa)
- RpsT, Ribosomal protein S20 (COG0268): SULKU_RS00520 (WP_013458969.1, 88 aa)
- RpsU, Ribosomal protein S21 (COG0828): SULKU_RS00375 (WP_013458942.1, 70 aa)

Pathway or system: Ribosome 30S subunit.
